L-phenylalanine biosynthesis in Ellagibacter isourolithinifaciens

Class: Amino-acid biosynthesis. Proteins placed by automatic annotation (unreviewed entries).

Sub-pathway: phenylpyruvate from prephenate
Step 1 of 1: prephenate dehydratase (EC 4.2.1.51). Genes: pheA (F8C90_00105, A0A6N6NP41)
  prephenate + H(+) = 3-phenylpyruvate + CO2 + H2O [RHEA:21648]
